93222.14 (emmamglass/ProbioticsAndWomensHealth): Limonene and pinene degradation
Organism: Pandoraea sputorum
9 reactions and 26 genes.
The model file names no subsystems; reactions are grouped by the subsystem or pathway that their identifiers have in BiGG, VMH, KEGG or MetaCyc, so a group may be only a fragment of its pathway.
Gene identifiers with a prefix, such as anx:ACH33_09500, appear to be sequence matches in KEGG and can belong to other species.

- cis-2-Methyl-5-isopropylhexa-2,5-dienoyl-CoA + H2O <-> 3-Hydroxy-2,6-dimethyl-5-methylene-heptanoyl-CoA in the cytosol. cis-2-Methyl-5-isopropylhexa-2,5-dienoyl-CoA hydro-lyase (EC 4.2.1.17), encoded by anx:ACH33_09500 or bof:FQV39_29890 or pspu:NA29_16845 or pspu:NA29_14715 or pspu:NA29_22000 or pspu:NA29_01485 or rbs:RHODOSMS8_01238 or pspu:NA29_06470.
- trans-2-Methyl-5-isopropylhexa-2,5-dienoyl-CoA + H2O <-> 3-Hydroxy-2,6-dimethyl-5-methylene-heptanoyl-CoA in the cytosol. trans-2-Methyl-5-isopropylhexa-2,5-dienoyl-CoA hydro-lyase (EC 4.2.1.17), encoded by anx:ACH33_09500 or bof:FQV39_29890 or pspu:NA29_16845 or pspu:NA29_14715 or pspu:NA29_22000 or pspu:NA29_01485 or rbs:RHODOSMS8_01238 or pspu:NA29_06470.
- (4S,7R)-4-Isopropenyl-7-methyl-2-oxo-oxepanone + H2O -> (3S)-6-Hydroxy-3-isopropenyl-heptanoate + H+ in the cytosol. 4-isopropenyl-7-methyloxepan-2-one lactonohydrolase (EC 3.1.1.83), encoded by nsr:NS506_01995 or lmoi:VV02_16325 or brc:BCCGELA001_30945 or rbs:RHODOSMS8_02362 or lmoi:VV02_08280 or pspu:NA29_16340 or kphy:AOZ06_24390.
- (+)-Limonene + NADPH + O2 + H+ -> Limonene oxide + H2O + NADP in the cytosol. limonene,NADPH:oxygen oxidoreductase (EC 1.14.13.107), encoded by paut:Pdca_37180 or ag:CAC20855 or mgo:AFA91_09645.
- Limonene + NADH + O2 + H+ -> (4S)-Limonene-1,2-epoxide + H2O + NAD in the cytosol. (S)-limonene,NADH:oxygen oxidoreductase (EC 1.14.13.107), encoded by paut:Pdca_37180 or ag:CAC20855 or mgo:AFA91_09645.
- NADH + O2 + H+ + (+)-Limonene -> H2O + NAD + Limonene oxide in the cytosol. Limonene 1,2-Monooxygenase (EC 1.14.13.107), encoded by paut:Pdca_37180 or ag:CAC20855 or mgo:AFA91_09645.
- NADPH + O2 + H+ + Limonene -> H2O + NADP + (4S)-Limonene-1,2-epoxide in the cytosol. (S)-limonene,NADPH:oxygen oxidoreductase (EC 1.14.13.107), encoded by paut:Pdca_37180 or ag:CAC20855 or mgo:AFA91_09645.
- Perillyl alcohol + NAD <-> Perillaldehyde + NADH + H+ in the cytosol. Perillyl-alcohol:NAD+ oxidoreductase (EC 1.1.1.144), encoded by ag:AAC25032.
- Perillaldehyde + H2O + NAD <-> Perillic acid + NADH + 2 H+ in the cytosol. Aldehyde:NAD+ oxidoreductase (EC 1.2.1.3), encoded by pspu:NA29_07465 or pox:MB84_11100 or pspu:NA29_10805 or bxe:Bxe_A0172 or pspu:NA29_17045 or sld:T261_0279 or cnc:CNE_BB1p05400.

Genes: anx:ACH33_09500, bof:FQV39_29890, pspu:NA29_16845, pspu:NA29_14715, pspu:NA29_22000, pspu:NA29_01485, rbs:RHODOSMS8_01238, pspu:NA29_06470, nsr:NS506_01995, lmoi:VV02_16325, brc:BCCGELA001_30945, rbs:RHODOSMS8_02362, lmoi:VV02_08280, pspu:NA29_16340, kphy:AOZ06_24390, paut:Pdca_37180, ag:CAC20855, mgo:AFA91_09645, pspu:NA29_07465, pox:MB84_11100, pspu:NA29_10805, bxe:Bxe_A0172, pspu:NA29_17045, sld:T261_0279, cnc:CNE_BB1p05400, ag:AAC25032